One subsystem of 9913 (GEMsforTrophicLevels), a genome-scale metabolic model of Bos taurus: 10 reactions and 5 genes.

reaction | equation | compartment | EC | gene rule | PMID
HMR_3960 | 2 H+ + 2 O2- => H2O2 + O2 | cytosol | 1.15.1.1 | SOD2 or SOD3 or SOD1 or ENSBTAG00000027412 | 17603022, 6240978, 7876265
HMR_3980 | 2 H2O2 => 2 H2O + O2 | cytosol | 1.11.1.6 | CAT | 12054464, 1657986
HMR_3982 | 2 H2O2 => 2 H2O + O2 | mitochondria | 1.11.1.6 | CAT | 12054464, 1657986
HMR_4767 | bilirubin + bilirubin-bisglucuronoside => 2 bilirubin-monoglucuronoside | endoplasmic reticulum | 2.4.1.95 | - | -
HMR_6608 | hydroxide <=> hydroxyl radical | cytosol | - | - | -
HMR_8409 | 2 H+ + 2 O2- => H2O2 + O2 | extracellular | 1.15.1.1 | SOD3 | -
HMR_8410 | 2 H+ + 2 O2- => H2O2 + O2 | mitochondria | 1.15.1.1 | SOD2 | -
HMR_8413 | 2 H+ + 2 O2- => H2O2 + O2 | nucleus | 1.15.1.1 | SOD1 or ENSBTAG00000027412 | -
HMR_8415 | 2 H+ + 2 O2- => H2O2 + O2 | peroxisome | 1.15.1.1 | SOD1 or ENSBTAG00000027412 | -
Catalase | 2 H2O2 => 2 H2O + O2 | endoplasmic reticulum | - | - | -

Subsystem: ROS detoxification